# Nucleotide excision repair - Bengtsoniella intestinalis
KEGG pathway bie03420
Organism: Bengtsoniella intestinalis (Prokaryotes > Bacteria > Clostridia > Bengtsoniella)
The steps and any description are KEGG's general ones. This genome's genes are matched to them by orthology.
Only part of this genome's gene assignments is listed here.
Class: Genetic Information Processing > Replication and repair

Genes
ligA (RFF05_05130): DNA ligase (NAD+) [K01972; EC 6.5.1.2]
ligA (RFF05_17560): DNA ligase (NAD+) [K01972; EC 6.5.1.2]
polA (RFF05_17240): DNA polymerase I [K02335; EC 2.7.7.7]
uvrA (RFF05_15250): excinuclease ABC subunit A [K03701]
uvrB (RFF05_15230): excinuclease ABC subunit B [K03702]
uvrC (RFF05_04280): excinuclease ABC subunit C [K03703]
mfd (RFF05_10720): transcription-repair coupling factor (superfamily II helicase) [K03723; EC 5.6.2.4]
